Lipoprotein biosynthesis (N-acyl transfer) in Croceibacterium xixiisoli

Class: Protein modification. Proteins placed by automatic annotation (unreviewed entries).

Member: apolipoprotein N-acyltransferase (EC 2.3.1.269). Genes: lnt (GRI97_14440, A0A6I4TZX3)
  N-terminal S-1,2-diacyl-sn-glyceryl-L-cysteinyl-[lipoprotein] + a glycerophospholipid = N-acyl-S-1,2-diacyl-sn-glyceryl-L-cysteinyl-[lipoprotein] + a 2-acyl-sn-glycero-3-phospholipid + H(+) [RHEA:48228]
